Organism: Aquimarina atlantica. Proteins placed by automatic annotation (unreviewed entries).

Sub-pathway: L-proline from L-glutamate 5-semialdehyde
Step 1 of 1: pyrroline-5-carboxylate reductase (EC 1.5.1.2). Genes: proC (ATO12_25025, A0A023BQJ5)
  L-proline + NAD(+) = (S)-1-pyrroline-5-carboxylate + NADH + 2 H(+) [RHEA:14105]
  L-proline + NADP(+) = (S)-1-pyrroline-5-carboxylate + NADPH + 2 H(+) [RHEA:14109]

Not placed at a step:
Other members. Genes: rocD (ATO12_04445, A0A023C1B2)

Pathway: L-proline biosynthesis (amino-acid biosynthesis) in Aquimarina atlantica.
